# RNA biosynthesis > transcriptional regulation > transcriptional repression > LEUNIG-SEUSS repressor complex

Organism: Citrus clementina
Source: MapMan bin assignment (PLAZA 5.0)

RNA biosynthesis > transcriptional regulation > transcriptional repression > LEUNIG-SEUSS repressor complex > component LUG/LUH (4):
LOC18032730, LOC18048181, LOC18055291, LOC18055581

RNA biosynthesis > transcriptional regulation > transcriptional repression > LEUNIG-SEUSS repressor complex > adapter component SEU/SLK (3):
- LOC18031664 (probable transcriptional regulator SLK2)
- LOC18040440 (transcriptional corepressor SEUSS)
- LOC18049468 (probable transcriptional regulator SLK3)

Identifier: 15.5.51.6
Parent bin: RNA biosynthesis > transcriptional regulation > transcriptional repression
Child terms with annotated genes: RNA biosynthesis > transcriptional regulation > transcriptional repression > LEUNIG-SEUSS repressor complex > component LUG/LUH (4); RNA biosynthesis > transcriptional regulation > transcriptional repression > LEUNIG-SEUSS repressor complex > adapter component SEU/SLK (3)
